Tetrahydrofolate interconversion in Sphingobium ummariense RL-3

Class: One-carbon metabolism. Proteins placed by automatic annotation (unreviewed entries).

Member: glycine hydroxymethyltransferase (EC 2.1.2.1); D-alanine 2-hydroxymethyltransferase (EC 2.1.2.7). Genes: glyA (M529_20935, T0J084)
  (6R)-5,10-methylene-5,6,7,8-tetrahydrofolate + glycine + H2O = (6S)-5,6,7,8-tetrahydrofolate + L-serine [RHEA:15481]
  (6R)-5,10-methylene-5,6,7,8-tetrahydrofolate + D-alanine + H2O = 2-methylserine + (6S)-5,6,7,8-tetrahydrofolate [RHEA:10064]
Member: methylenetetrahydrofolate reductase (NADH) (EC 1.5.1.54); methylenetetrahydrofolate reductase [NAD(P)H] (EC 1.5.1.20). Genes: metF (M529_12575, T0ISP1)
  (6S)-5-methyl-5,6,7,8-tetrahydrofolate + NAD(+) = (6R)-5,10-methylene-5,6,7,8-tetrahydrofolate + NADH + H(+) [RHEA:19821]
Member: methenyltetrahydrofolate cyclohydrolase (EC 3.5.4.9); methylenetetrahydrofolate dehydrogenase (NADP(+)) (EC 1.5.1.5). Genes: folD (M529_19360, T0K1T3)
  (6R)-5,10-methenyltetrahydrofolate + H2O = (6R)-10-formyltetrahydrofolate + H(+) [RHEA:23700]
  (6R)-5,10-methylene-5,6,7,8-tetrahydrofolate + NADP(+) = (6R)-5,10-methenyltetrahydrofolate + NADPH [RHEA:22812]
